A KEGG organism pathway
Organism: Bubalus kerabau (carabao) (Eukaryotes > Animals > Mammals > Artiodactyla)
Genes are placed on KEGG's reference pathway by orthology. The organism may not use every step.
Only part of this genome's gene assignments is listed here.

[Interactions and regulation (reference wiring, genes placed by orthology)]
* CRB2/CRB1 binds CRB2/CRB1.
* CDH1 binds CDH1.
* PARD3 binds PARD6B/PARD6A/PARD6G.
* PARD6B/PARD6A/PARD6G binds PRKCZ/PRKCI.
* PATJ binds PALS1.
* PALS1 binds AMOT.
* AMOT binds YAP1/WWTR1.
* AJUBA/WTIP/LIMD1 inhibits SAV1 and LATS1/LATS2.
* LATS1/LATS2 inhibits YAP1/WWTR1 by phosphorylation.
* The complex of LLGL2/LLGL1 + SCRIB + DLG1 group (DLG1, DLG3, DLG4, DLG5) indirectly inhibits YAP1/WWTR1.
* FBXW11/BTRC inhibits YAP1/WWTR1.
* CSNK1D inhibits YAP1/WWTR1.
* The complex of YAP1/WWTR1 + TP73 induces expression of BBC3.
* The complex of YAP1/WWTR1 + TEAD1/TEAD2/TEAD4 induces expression of CCN2 and GLI2.
* TGFB1/TGFB2/TGFB3 activates TGFBR1/TGFBR2.
* TGFBR1/TGFBR2 activates SMAD2/SMAD3 by phosphorylation.
* SMAD2/SMAD3 activates BMPR1A/BMPR1B/BMPR2 and SMAD1 by phosphorylation.
* SMAD2/SMAD3 binds SMAD4.
* BMPR1A/BMPR1B/BMPR2 activates SMAD1 by phosphorylation.
* SMAD1 binds SMAD4.
* YAP1 inhibits TGFBR1/TGFBR2 and SMAD2/SMAD3.
* PPP2CA group (PPP2CA, PPP2CB, PPP2R1B, PPP2R1A, PPP2R2B, PPP2R2A, PPP2R2C, 129639286 [PPP2R1], 129639287 [PPP2R1], 129651166 [PPP2R2]) activates YAP1/WWTR1 by dephosphorylation.
* PPP1CB/PPP1CC/PPP1CA activates YAP1/WWTR1 by dephosphorylation.
* YAP1/WWTR1 induces expression of AREG, ITGB2 and FGF1.
* The complex of SMAD4 + YAP1/WWTR1 + SMAD2/SMAD3 induces expression of SERPINE1 and CCN2.
* BMP2 group (BMP2, BMP4, BMP5, BMP6, BMP7, GDF5, GDF6, GDF7, AMH) activates BMPR1A/BMPR1B/BMPR2.
* WNT1 group (WNT1, WNT2B, WNT2, WNT4, WNT5A, WNT5B, WNT6, WNT7A, WNT7B, WNT10A, WNT10B, WNT11, WNT16) activates FZD7 group (FZD7, FZD1, FZD2, FZD3, FZD4, FZD8, FZD5, FZD6, FZD10, FZD9).
* FZD7 group activates DVL3/DVL2/DVL1.
* The complex of CSNK1D + DVL3/DVL2/DVL1 inhibits GSK3B.
* GSK3B inhibits the complex of CTNNB1 + APC/APC2 + AXIN1/AXIN2 by phosphorylation.
* The complex of WWTR1 + YWHAQ group (YWHAQ, YWHAB, YWHAZ, YWHAE, YWHAH, YWHAG, 129627330 [YWHAB_Q_Z], 129657759 [YWHAB_Q_Z]) inhibits CSNK1D.
* CTNNB1 activates TCF7/TCF7L2/LEF1.
* The complex of SMAD1 + SMAD4 + YAP1 induces expression of ID2.
* The complex of TCF7/TCF7L2/LEF1 + TEAD1/TEAD2/TEAD4 + YAP1 induces expression of AXIN1/AXIN2, NKD1/NKD2, MYC, CCND2, SOX2, SNAI2 and BIRC2/BIRC3.
* CTNNA1/CTNNA3 activates YWHAQ group.
* YWHAQ group binds YAP1/WWTR1.

[Genes]
* WNT2B (129654950): wingless-type MMTV integration site family, member 2 [K00182]
* WNT2 (129659162): wingless-type MMTV integration site family, member 2 [K00182]
* WNT4 (129647081): wingless-type MMTV integration site family, member 4 [K00408]
* WNT5A (129635590): wingless-type MMTV integration site family, member 5 [K00444]
* WNT5B (129641331): wingless-type MMTV integration site family, member 5 [K00444]
* WNT6 (129646772): wingless-type MMTV integration site family, member 6 [K00445]
* WNT7A (129635016): wingless-type MMTV integration site family, member 7 [K00572]
* WNT7B (129641288): wingless-type MMTV integration site family, member 7 [K00572]
* WNT10A (129646771): wingless-type MMTV integration site family, member 10 [K01357]
* WNT10B (129653151): wingless-type MMTV integration site family, member 10 [K01357]
* WNT11 (129629225): wingless-type MMTV integration site family, member 11 [K01384]
* WNT16 (129659439): wingless-type MMTV integration site family, member 16 [K01558]
* APC (129620786): adenomatosis polyposis coli protein [K02085]
* APC2 (129631966): adenomatosis polyposis coli protein [K02085]
* CTNNB1 (129635398): catenin beta 1 [K02105]
* AXIN1 (129637422): axin 1 [K02157]
* FZD2 (129651181): frizzled 2 [K02235]
* FZD3 (129649843): frizzled 3 [K02329]
* DVL3 (129643798): segment polarity protein dishevelled [K02353]
* DVL2 (129649368): segment polarity protein dishevelled [K02353]
* DVL1 (129653158): segment polarity protein dishevelled [K02353]
* FZD4 (129652681): frizzled 4 [K02354]
* FZD8 (129626228): frizzled 5/8 [K02375]
* FZD5 (129646702): frizzled 5/8 [K02375]
* FZD6 (129626986): frizzled 6 [K02376]
* FZD7 (129646643): frizzled 1/7 [K02432]
* FZD1 (129658852): frizzled 1/7 [K02432]
* TCF7 (129632259): transcription factor 7 [K02620]
* FZD10 (129629711): frizzled 9/10 [K02842]
* FZD9 (129638033): frizzled 9/10 [K02842]
* GSK3B (129643572): glycogen synthase kinase 3 beta [K03083; EC 2.7.11.26]
* WNT1 (129641697): wingless-type MMTV integration site family, member 1 [K03209]
* NKD1 (129631663): naked cuticle [K03213]
* NKD2 (129632916): naked cuticle [K03213]
* FBXW11 (129632855): F-box and WD-40 domain protein 1/11 [K03362]
* BTRC (129637020): F-box and WD-40 domain protein 1/11 [K03362]
* PPP2R1B (129628511): serine/threonine-protein phosphatase 2A regulatory subunit A [K03456]
* PPP2R1A (129631726): serine/threonine-protein phosphatase 2A regulatory subunit A [K03456]
* 129639286: serine/threonine-protein phosphatase 2A regulatory subunit A [K03456]
* 129639287: serine/threonine-protein phosphatase 2A regulatory subunit A [K03456]
* SERPINE1 (129637820): plasminogen activator inhibitor 1 [K03982]
* PARD3 (129625389): partitioning defective protein 3 [K04237]
* PPP2R2B (129634918): serine/threonine-protein phosphatase 2A regulatory subunit B [K04354]
* PPP2R2A (129650383): serine/threonine-protein phosphatase 2A regulatory subunit B [K04354]
* 129651166: serine/threonine-protein phosphatase 2A regulatory subunit B [K04354]
* PPP2R2C (129658091): serine/threonine-protein phosphatase 2A regulatory subunit B [K04354]
* MYC (129626603): Myc proto-oncogene protein [K04377]
* PPP2CA (129632278): serine/threonine-protein phosphatase 2A catalytic subunit [K04382; EC 3.1.3.16]
* PPP2CB (129643068): serine/threonine-protein phosphatase 2A catalytic subunit [K04382; EC 3.1.3.16]
* AXIN2 (129648537): axin 2 [K04385]
* TGFBR2 (129635368): TGF-beta receptor type-2 [K04388; EC 2.7.11.30]
* TCF7L2 (129636647): transcription factor 7-like 2 [K04491]
* LEF1 (129657584): lymphoid enhancer-binding factor 1 [K04492]
* SMAD2 (129636127): mothers against decapentaplegic homolog 2 [K04500]
* SMAD4 (129636247): mothers against decapentaplegic homolog 4 [K04501]
* BMP4 (129621534): bone morphogenetic protein 4 [K04662]
* BMP5 (129646087): bone morphogenetic protein 5 [K04663]
* GDF5 (129625076): growth differentiation factor 5 [K04664]
* AMH (129628305): anti-mullerian hormone [K04665]
* BMPR2 (129646650): bone morphogenetic protein receptor type-2 [K04671; EC 2.7.11.30]
* BMPR1A (129621525): bone morphogenetic protein receptor type-1A [K04673; EC 2.7.11.30]
* TGFBR1 (129650307): TGF-beta receptor type-1 [K04674; EC 2.7.11.30]
* SMAD1 (129630375): mothers against decapentaplegic homolog 1 [K04676]
* CDH1 (129632542): cadherin 1, type 1, E-cadherin [K05689]
* CTNNA1 (129633124): catenin alpha [K05691]
* CTNNA3 (129659348): catenin alpha [K05691]
* ACTB (129638116): actin beta/gamma 1 [K05692]
* ACTG1 (129648746): actin beta/gamma 1 [K05692]
* SNAI2 (129627206): snail 2 [K05706]
* PRKCI (129643902): atypical protein kinase C iota type [K06069; EC 2.7.11.13]
* PALS1 (129621695): MAGUK p55 subfamily member 5 [K06091]
* PATJ (129655348): InaD-like protein [K06092]
* PARD6B (129626096): partitioning defective protein 6 [K06093]
* PARD6A (129631071): partitioning defective protein 6 [K06093]
* PARD6G (129635955): partitioning defective protein 6 [K06093]
* LLGL2 (129648639): lethal(2) giant larvae protein [K06094]
* LLGL1 (129649192): lethal(2) giant larvae protein [K06094]
* PPP1CB (129623321): serine/threonine-protein phosphatase PP1 catalytic subunit [K06269; EC 3.1.3.16]
* PPP1CC (129629558): serine/threonine-protein phosphatase PP1 catalytic subunit [K06269; EC 3.1.3.16]
* PPP1CA (129652265): serine/threonine-protein phosphatase PP1 catalytic subunit [K06269; EC 3.1.3.16]
* ITGB2 (129644276): integrin beta 2 [K06464]
* YWHAE (129649501): 14-3-3 protein epsilon [K06630]
* CCN2 (129620021): connective tissue growth factor (insulin-like growth factor-binding protein 8) [K06827]
* LATS1 (129620138): serine/threonine-protein kinase LATS1/2 [K08791; EC 2.7.11.1]
* LATS2 (129624529): serine/threonine-protein kinase LATS1/2 [K08791; EC 2.7.11.1]
* CSNK1D (129648786): casein kinase 1, delta [K08959; EC 2.7.11.1]
* TEAD1 (129628932): transcriptional enhancer factor [K09448]
* TEAD2 (129631504): transcriptional enhancer factor [K09448]
* TEAD4 (129643697): transcriptional enhancer factor [K09448]
* AREG (129657281): amphiregulin [K09782]
* RASSF1 (129635007): Ras association domain-containing protein 1 [K09850]
* RASSF6 (129657111): Ras association domain-containing protein 6 [K09854]
* BBC3 (129631888): Bcl-2-binding component 3 [K10132]
* TP73 (129653126): tumor protein p73 [K10148]
* CCND2 (129643727): G1/S-specific cyclin-D2 [K10151]
* DLG4 (129649370): discs large protein 4 [K11828]
* DLG1 (129643684): disks large protein 1 [K12076]
* TGFB1 (129631697): transforming growth factor beta-1 [K13375]
* TGFB2 (129652852): transforming growth factor beta-2 [K13376]
* TGFB3 (129621827): transforming growth factor beta-3 [K13377]
* BMPR1B (129657482): bone morphogenetic protein receptor type-1B [K13578; EC 2.7.11.30]
* BIRC2 (129628094): baculoviral IAP repeat-containing protein 2/3 [K16060]
* BIRC3 (129628097): baculoviral IAP repeat-containing protein 2/3 [K16060]
* SCRIB (129626498): protein scribble [K16175]
* YWHAQ (129623471): 14-3-3 protein beta/theta/zeta [K16197]
* YWHAB (129625987): 14-3-3 protein beta/theta/zeta [K16197]
* YWHAZ (129627010): 14-3-3 protein beta/theta/zeta [K16197]
* 129627330: 14-3-3 protein beta/theta/zeta [K16197]
* 129657759: 14-3-3 protein beta/theta/zeta [K16197]
* YWHAH (129629653): 14-3-3 protein gamma/eta [K16198]
* YWHAG (129638089): 14-3-3 protein gamma/eta [K16198]
* BMP6 (129645405): bone morphogenetic protein 6 [K16620]
* BMP7 (129625791): bone morphogenetic protein 7 [K16621]
* CRB2 (129622611): protein crumbs [K16681]
* CRB1 (129653437): protein crumbs [K16681]
* AJUBA (129621071): LIM domain-containing protein [K16682]
* WTIP (129631455): LIM domain-containing protein [K16682]
* LIMD1 (129634808): LIM domain-containing protein [K16682]
* NF2 (129629501): merlin [K16684]
* SAV1 (129621314): scaffold protein salvador [K16686]
* YAP1 (129628099): transcriptional coactivator YAP1 [K16687]
* SOX2 (129643829): transcription factor SOX2 (SOX group B) [K16796]
* GLI2 (129646556): zinc finger protein GLI2 [K16798]
* AMOT (129639613): angiomotin [K16819]
* WWTR1 (129644050): WW domain-containing transcription regulator protein 1 [K16820]
* FRMD1 (129659944): FERM domain-containing protein 1 [K16821]
* FRMD6 (129621323): FERM domain-containing protein 6 [K16822]
* ID2 (129623485): DNA-binding protein inhibitor ID2 [K17693]
* FGF1 (129634375): fibroblast growth factor 1 [K18496]
* PRKCZ (129653139): atypical protein kinase C zeta type [K18952; EC 2.7.11.13]
* GDF6 (129627321): growth differentiation factor 6 [K20012]
* GDF7 (129622517): growth differentiation factor 7 [K20013]
* DLG3 (129638848): discs large protein 3 [K21098]
* BMP2 (129625652): bone morphogenetic protein 2 [K21283]
* SMAD3 (129620931): mothers against decapentaplegic homolog 3 [K23605]
* DLG5 (129621168): discs large protein 5 [K24050]

Name of this pathway: Hippo signaling pathway - Bubalus kerabau (carabao)
KEGG pathway bke04390
Class: Environmental Information Processing > Signal transduction
